# Enzyme classification > EC_1 oxidoreductases > EC_1.6 oxidoreductase acting on NADH or NADPH

Organism: Trochodendron aralioides
Source: MapMan bin assignment (PLAZA 5.0)

Genes assigned to this bin (1):
- TAR625G0129

Identifier: 50.1.6
Parent bin: Enzyme classification > EC_1 oxidoreductases
